Gene list: GLYOXYLATE_AND_DICARBOXYLATE_METABOLISM
Species: Gossypium arboreum
Database: PlantGSEA
Description: ko00630 Glyoxylate and dicarboxylate metabolism

Genes (18):
- Cotton_A_18899
- Cotton_A_05347
- Cotton_A_18898
- Cotton_A_40796
- Cotton_A_12650
- Cotton_A_21735
- Cotton_A_25347
- Cotton_A_23689
- Cotton_A_28649
- Cotton_A_28508
- Cotton_A_05375
- Cotton_A_18387
- Cotton_A_23130
- Cotton_A_09161
- Cotton_A_27980
- Cotton_A_15372
- Cotton_A_27979
- Cotton_A_12335
